# Sulfur relay system - Cohnella herbarum
KEGG pathway cheb04122
Organism: Cohnella herbarum (Prokaryotes > Bacteria > Bacilli > Cohnella)
Projected from a reference pathway through KEGG orthologs, so not all of it need apply to this organism.
Class: Genetic Information Processing > Folding, sorting and degradation

Ubiquitin and ubiquitin-like proteins (Ubls) are signalling messengers that control many cellular functions, such as cell proliferation, apoptosis, and DNA repair. It is suggested that Ub-protein modification evolved from prokaryotic sulfurtransfer systems. Molybdenum cofactor (Moco) and thiamin are sulfur-containing cofactors whose biosynthesis includes a key sulfur transfer step that uses unique sulfur carrier proteins, MoaD and ThiS. Ubiquitin, MoaD, and ThiS are all structurally related proteins whose C-termini are activated through adenylation by homologous E1-like enzymes. s2T biosynthesis may share similar chemistry with Moco and thiamin synthesis. In Saccharomyces cerevisiae, Urm1 and Uba4 function as part of a ubl protein conjugation system, though they have sequence homology to bacterial sulfur-transfer enzymes and the ability to function in sulfur transfer.

Interactions and regulation (reference wiring, genes placed by orthology):
  Key: -> activation, -| inhibition, => induced expression, =| repressed expression, --- binding, -+- dissociation, ..> indirect effect, -/- lost interaction, ... state change.
  HH215_10850 [iscS]/HH215_11460 [iscS] -> HH215_24035 [TST]/HH215_24260 [TST]
  HH215_10850 [iscS]/HH215_11460 [iscS] -> HH215_34795 [moeB]
  HH215_10850 [iscS]/HH215_11460 [iscS] -> thiI

Genes:
  mnmA (HH215_11470): tRNA 2-thiouridine(34) synthase MnmA [K00566; EC 2.8.1.13]
  HH215_24035: sulfurtransferase [K01011; EC 2.8.1.1, 2.8.1.2]
  HH215_24260: sulfurtransferase [K01011; EC 2.8.1.1, 2.8.1.2]
  thiI (HH215_10845): tRNA 4-thiouridine(8) synthase ThiI [K03151; EC 2.8.1.4]
  HH215_34800: molybdopterin converting factor [K03635; EC 2.8.1.12]
  moaC (HH215_31365): cyclic pyranopterin monophosphate synthase MoaC [K03637; EC 4.6.1.17]
  HH215_32760: molybdenum cofactor biosynthesis protein MoaB [K03638; EC 2.7.7.75]
  moaA (HH215_34805): GTP 3',8-cyclase MoaA [K03639; EC 4.1.99.22]
  HH215_31370: MogA/MoaB family molybdenum cofactor biosynthesis protein [K03831; EC 2.7.7.75]
  HH215_10850: cysteine desulfurase [K04487; EC 2.8.1.7]
  HH215_11460: cysteine desulfurase [K04487; EC 2.8.1.7]
  HH215_34795: thiazole biosynthesis adenylyltransferase ThiF [K21029; EC 2.7.7.80]
